# Wieacker-Wolff syndrome

Organism: Mus musculus
Source: Rat Genome Database disease ontology annotations
Evidence codes: ISO sequence orthology

A syndromic X-linked intellectual disability characterized by severe intellectual deficit, microcephaly, exotropia, distal muscle wasting and low digital arches that has material basis in variation in chromosomal region Xq13-q22.

Genes annotated directly (1):
- Zc4h2 (zinc finger, C4H2 domain containing): ISO from OMIM; ISO from ClinVar PMID:17576681; ISO from CTD PMID:26056227

Identifier: DOID:0060815
Synonyms: contractures of feet, muscle atrophy, and oculomotor apraxia; MCS; Miles-Carpenter syndrome; Miles-Carpenter X-linked mental retardation syndrome; MRXS4; oculomotor apraxia, with congenital contractures and muscle atrophy
Parent terms: is a apraxia; is a syndromic X-linked intellectual disability; is a X-linked recessive disease; is a syndrome; is a ophthalmoplegia; is a muscular atrophy; is a Contracture
